# Protein biosynthesis > mRNA quality control > Exon Junction complex (EJC) > peripheral components > component RNPS1

Organism: Lotus japonicus
Source: MapMan bin assignment (PLAZA 5.0)

Genes assigned to this bin (1):
- Lj3g0001441

Identifier: 17.3.1.2.1
Parent bin: Protein biosynthesis > mRNA quality control > Exon Junction complex (EJC) > peripheral components
